Reactions with no subsystem in Schizosaccharomyces pombe (part 2 of 3)
Subsystem of SpoMBEL1693 (YeastsModels), a genome-scale metabolic model of Schizosaccharomyces pombe. It holds 1191 reactions.

392. RXN01307
   ATP + Sedoheptulose 7-phosphate => ADP + H + Sedoheptulose 1,7-bisphosphate  (cytosol)

393. RXN00888
   ATP + Guanosine => ADP + GMP + H  (cytosol)

394. RXN01217
   H2O + IMP => Inosine + Phosphate  (cytosol)

395. RXN00076
   Inosine + H2O => Hypoxanthine + ribD  (cytosol)

396. RXN01011
   ATP + Inosine => ADP + H + IMP  (cytosol)

397. RXN01526
   ACCoA + Spermidine => N1-Acetylspermidine + CoA + H  (cytosol)

398. RXN00023
   Urea CH4N2O + H2O => CO2 + 2 NH4  (cytosol)

399. RXN00365
   Allantoate + H2O <=> (-)-Ureidoglycolate + Urea CH4N2O  (cytosol)

400. RXN01641
   2 H + H2O + (-)-Ureidoglycolate <=> CO2 + Glyoxylate + 2 NH4  (cytosol)

401. RXN00313
   ALA + Glyoxylate => GLY + PYR  (cytosol)

402. RXN00398
   ARG + ATP + TRNA(Arg) => AMP + L-Arginyl-tRNA(Arg) + PPi  (cytosol)

403. RXN00777
   FUM + H2O <=> MAL  (cytosol)

404. RXN00081
   MAL + NAD => CO2 + NADH + PYR  (cytosol)

405. RXN00082
   MAL + NADP => CO2 + NADPH + PYR  (cytosol)

406. RXN01381
   NADP + Prephenate => a_34hpp + CO2 + NADPH  (cytosol)

407. RXN01382
   H + Prephenate => CO2 + H2O + PHPYR  (cytosol)

408. RXN00495
   CHOR => a_4HBZ + PYR  (cytosol)

409. RXN01446
   ADP + H + PEP => ATP + PYR  (cytosol)

410. RXN01619
   ATP + TRNA(Trp) + TRP => AMP + PPi + L-Tryptophanyl-tRNA(Trp)  (cytosol)

411. RXN00213
   H2O + O-Phospho-4-hydroxy-L-threonine => a_4hthr + Phosphate  (cytosol)

412. RXN00215
   a_4mop + H => a_3mbald + CO2  (cytosol)

413. RXN00342
   a_3mbald + H + NADH => Isoamyl alcohol C5H12O + NAD  (cytosol)

414. RXN01250
   ACCoA + Isoamyl alcohol C5H12O => CoA + Isoamyl acetate C7H14O2  (cytosol)

415. RXN00245
   H2O + Isoamyl acetate C7H14O2 => AC + H + Isoamyl alcohol C5H12O  (cytosol)

416. RXN00344
   a_3mbald + H + NADPH => Isoamyl alcohol C5H12O + NADP  (cytosol)

417. RXN00952
   H2O + L-Histidinol phosphate => L-Histidinol + Phosphate  (cytosol)

418. RXN00950
   H2O + L-Histidinol + 2 NAD => 3 H + HIS + 2 NADH  (cytosol)

419. RXN00400
   SAM + HIS => N pai Methyl L histidine C7H11N3O2 + SAH + H  (cytosol)

420. RXN00953
   ATP + HIS + TRNA(His) => AMP + L-Histidyl-tRNA(His) + PPi  (cytosol)

421. RXN00274
   adcho => PABA + H + PYR  (cytosol)

422. RXN00058
   a_2ahhmp + PABA => Dihydropteroate + H2O  (cytosol)

423. RXN00069
   a_2ahhmd + PABA => Dihydropteroate + PPi  (cytosol)

424. RXN00405
   ASP + ATP + GLN + H2O => AMP + ASN + GLU + H + PPi  (cytosol)

425. RXN00403
   ASN + H2O => ASP + NH4  (cytosol)

426. RXN00412
   ASP + Carbamoyl phosphate => N-Carbamoyl-L-aspartate + H + Phosphate  (cytosol)

427. RXN00587
   dhor_S + H2O <=> N-Carbamoyl-L-aspartate + H  (cytosol)

428. RXN00415
   ASP + ATP => a_4pasp + ADP  (cytosol)

429. RXN00402
   a_4pasp + H + NADPH => L-Aspartate 4-semialdehyde + NADP + Phosphate  (cytosol)

430. RXN00973
   L-Aspartate 4-semialdehyde + H + NADH => hom + NAD  (cytosol)

431. RXN00976
   ATP + hom => ADP + H + O-Phospho-L-homoserine  (cytosol)

432. RXN01577
   H2O + O-Phospho-L-homoserine => Phosphate + THR  (cytosol)

433. RXN01573
   THR => ACAL + GLY  (cytosol)

434. RXN00363
   ACAL + H2O + NADP => AC + 2 H + NADPH  (cytosol)

435. RXN00351
   ACAL + H + NADH => ETOH + NAD  (cytosol)

436. RXN00350
   ETOH + NAD => ACAL + H + NADH  (cytosol)

437. RXN00353
   ETOH + NAD <=> ACAL + H + NADH  (cytosol)

438. RXN01249
   ACCoA + ETOH => Acetic ester C4H8O2 + CoA  (cytosol)

439. RXN00247
   Acetic ester C4H8O2 + H2O => AC + ETOH + H  (cytosol)

440. RXN01575
   THR => a_2obut + NH4  (cytosol)

441. RXN01581
   ATP + THR + TRNA(Thr) => AMP + PPi + L-Threonyl-tRNA(Thr)  (cytosol)

442. RXN00974
   L-Aspartate 4-semialdehyde + H + NADPH => hom + NADP  (cytosol)

443. RXN00425
   ASP + ATP + TRNA(Asp) => AMP + L-Aspartyl-tRNA(Asp) + PPi  (cytosol)

444. RXN01394
   cair + ASP + ATP <=> saicar + ADP + H + Phosphate  (cytosol)

445. RXN00410
   ASN + ATP + TRNA Asn C10H17O10PR2 => AMP + L-Asparaginyl-tRNA(Asn) + PPi  (cytosol)

446. RXN00469
   2 ATP + GLN + H2O + HCO3 => 2 ADP + Carbamoyl phosphate + GLU + 2 H + Phosphate  (cytosol)

447. RXN00527
   ATP + GLN + H2O + UTP => ADP + CTP + GLU + 2 H + Phosphate  (cytosol)

448. RXN01104
   CTP + mev_R => a_5pmev + CDP + H  (cytosol)

449. RXN00543
   ATP + CMP <=> ADP + CDP  (cytosol)

450. RXN01194
   ATP + CDP <=> ADP + CTP  (cytosol)

451. RXN01301
   CTP + Ethanolamine phosphate C2H7NO4P + H => CDPEA + PPi  (cytosol)

452. RXN01483
   CTP + Reduced thioredoxin => dCTP + H2O + Oxidized thioredoxin  (cytosol)

453. RXN00560
   dCTP + H + H2O => dUTP + NH4  (cytosol)

454. RXN00636
   dUTP + H2O => dUMP + H + PPi  (cytosol)

455. RXN00558
   dCMP + H + H2O <=> dUMP + NH4  (cytosol)

456. RXN01215
   dUMP + H2O => Deoxyuridine + Phosphate  (cytosol)

457. RXN00632
   ATP + Deoxyuridine => ADP + dUMP + H  (cytosol)

458. RXN01595
   dUMP + mlTHF => DHF + DTMP C10H13N2O8P  (cytosol)

459. RXN00578
   DHF + H + NADPH => NADP + THF  (cytosol)

460. RXN00628
   ATP + DTMP C10H13N2O8P <=> ADP + dTDP  (cytosol)

461. RXN01195
   ATP + dTDP <=> ADP + dTTP  (cytosol)

462. RXN01224
   DTMP C10H13N2O8P + H2O => Phosphate + Thymidine C10H14N2O5  (cytosol)

463. RXN01590
   ATP + Thymidine C10H14N2O5 => ADP + DTMP C10H13N2O8P + H  (cytosol)

464. RXN01656
   ATP + dUMP <=> ADP + dUDP  (cytosol)

465. RXN01197
   ATP + dUDP <=> ADP + dUTP  (cytosol)

466. RXN01198
   ATP + dCDP <=> ADP + dCTP  (cytosol)

467. RXN01603
   H + NADPH + Oxidized thioredoxin => NADP + Reduced thioredoxin  (cytosol)

468. RXN01280
   3'-Phosphoadenylyl sulfate + Reduced thioredoxin => 2 H + Adenosine 3',5'-bisphosphate + SO3 + Oxidized thioredoxin  (cytosol)

469. RXN00439
   H2O + Adenosine 3',5'-bisphosphate => AMP + Phosphate  (cytosol)

470. RXN01473
   ADP + Reduced thioredoxin => dADP + H2O + Oxidized thioredoxin  (cytosol)

471. RXN01475
   GDP + Reduced thioredoxin => dGDP + H2O + Oxidized thioredoxin  (cytosol)

472. RXN00571
   ATP + dGMP <=> ADP + dGDP  (cytosol)

473. RXN01191
   dGDP + H2O => dGMP + H + Phosphate  (cytosol)

474. RXN01227
   dGMP + H2O => Deoxyguanosine + Phosphate  (cytosol)

475. RXN01196
   ATP + dGDP <=> ADP + dGTP  (cytosol)

476. RXN01230
   dGTP + H2O => dGDP + H + Phosphate  (cytosol)

477. RXN01477
   CDP + Reduced thioredoxin => dCDP + H2O + Oxidized thioredoxin  (cytosol)

478. RXN00544
   ATP + dCMP <=> ADP + dCDP  (cytosol)

479. RXN01479
   UDP + Reduced thioredoxin => dUDP + H2O + Oxidized thioredoxin  (cytosol)

480. RXN01481
   ATP + Reduced thioredoxin => dATP + H2O + Oxidized thioredoxin  (cytosol)

481. RXN01482
   GTP + Reduced thioredoxin => dGTP + H2O + Oxidized thioredoxin  (cytosol)

482. RXN01484
   UTP + Reduced thioredoxin => dUTP + H2O + Oxidized thioredoxin  (cytosol)

483. RXN01560
   H2O2 + Reduced thioredoxin => 2 H2O + Oxidized thioredoxin  (cytosol)

484. RXN01355
   a_5pmev + ATP => a_5dpmev + ADP  (cytosol)

485. RXN00617
   a_5dpmev + ATP => ADP + CO2 + IPPP + Phosphate  (cytosol)

486. RXN00138
   FRPP + IPPP => GGPP + PPi  (cytosol)

487. RXN00825
   GGPP + IPPP => PNPP + PPi  (cytosol)

488. RXN00603
   DMPP + IPPP => Geranyl diphosphate + PPi  (cytosol)

489. RXN00886
   Geranyl diphosphate + IPPP => FRPP + PPi  (cytosol)

490. RXN01026
   IPPP <=> DMPP  (cytosol)

491. RXN00841
   ATP + GLN + TRNA(Gln) => AMP + L-Glutaminyl-tRNA(Gln) + PPi  (cytosol)

492. RXN00852
   GLN + H2O => GLU + NH4  (cytosol)

493. RXN01398
   ATP + fgar + GLN + H2O => ADP + N2-Formyl-N1-(5-phospho-D-ribosyl)glycinamide + GLU + H + Phosphate  (cytosol)

494. RXN01391
   ATP + N2-Formyl-N1-(5-phospho-D-ribosyl)glycinamide => ADP + 5-amino-1-(5-phospho-D-ribosyl)imidazole + 2 H + Phosphate  (cytosol)

495. RXN00316
   5-amino-1-(5-phospho-D-ribosyl)imidazole + 2 H => a_4ahmmp + Glycolaldehyde + Phosphate  (cytosol)

496. RXN00322
   5-amino-1-(5-phospho-D-ribosyl)imidazole + CO2 <=> cair + H  (cytosol)

497. RXN01251
   a_2mbtoh + ACCoA => a_2mbac + CoA  (cytosol)

498. RXN01252
   ACCoA + Isobutyl alcohol C4H10O => CoA + Isobutyl acetate C6H12O2  (cytosol)

499. RXN00246
   H2O + Isobutyl acetate C6H12O2 => AC + H + Isobutyl alcohol C4H10O  (cytosol)

500. RXN01253
   a_2phETOH + ACCoA => CoA + Phenethyl acetate C10H12O2  (cytosol)

501. RXN00897
   2 Reduced glutathione + H2O2 <=> Oxidized glutathione + 2 H2O  (cytosol)

502. RXN00891
   Oxidized glutathione + H + NADPH => 2 Reduced glutathione + NADP  (cytosol)

503. RXN01159
   mlTHF + NADP <=> meTHF + NADPH  (cytosol)

504. RXN01157
   H2O + meTHF <=> a_10fTHF + H  (cytosol)

505. RXN01160
   mlTHF + NAD => meTHF + NADH  (cytosol)

506. RXN01163
   2 H + mlTHF + NADPH => a_5mTHF + NADP  (cytosol)

507. RXN01539
   H2O + NADP + Succinic semialdehyde => 2 H + NADPH + SUCC  (cytosol)

508. RXN00223
   L2aADP + ATP + H + NADPH => L2aADP6sa + AMP + NADP + PPi  (cytosol)

509. RXN00224
   L2aADP + ATP + H + NADH => L2aADP6sa + AMP + NAD + PPi  (cytosol)

510. RXN00011
   ICIT + NADP <=> AKG + CO2 + NADPH  (peroxisome)

511. RXN00424
   AKG + ASP <=> GLU + OAA  (peroxisome)

512. RXN00525
   ACCoA + H2O + OAA => CIT + CoA + H  (peroxisome)

513. RXN01086
   MAL + NAD <=> H + NADH + OAA  (peroxisome)

514. RXN00012
   a_13dampp + O2 + H2O => 3 Aminopropanal C3H8NO + NH4 + H2O2  (cytosol)

515. RXN00013
   CO2 + H2O => H2CO3  (cytosol)

516. RXN00016
   mant + H2O => D-Galactose + Melibiose C12H22O11  (endoplasmic reticulum)

517. RXN00043
   GALI + H2O <=> Myo-Inositol + D-Galactose  (endoplasmic reticulum)

518. RXN00065
   emp + H2O <=> D-Mannose + D-Galactose  (endoplasmic reticulum)

519. RXN00070
   Galactosylglycerol C9H18O8 + H2O <=> D-Galactose + Glycerol  (endoplasmic reticulum)

520. RXN00083
   Melibiitol C12H24O11 + H2O <=> sbtD + D-Galactose  (endoplasmic reticulum)

521. RXN00017
   mant + H2O => D-Galactose + Melibiose C12H22O11  (extracellular space)

522. RXN00044
   GALI + H2O <=> Myo-Inositol + D-Galactose  (extracellular space)

523. RXN00066
   emp + H2O <=> D-Mannose + D-Galactose  (extracellular space)

524. RXN00071
   Galactosylglycerol C9H18O8 + H2O <=> D-Galactose + Glycerol  (extracellular space)

525. RXN00084
   Melibiitol C12H24O11 + H2O <=> sbtD + D-Galactose  (extracellular space)

526. RXN00018
   Raffinose C18H32O16 + H2O => Melibiose C12H22O11 + D-Fructose  (cytosol)

527. RXN00939
   ATP + D-Fructose => ADP + F6P + H  (cytosol)

528. RXN00802
   H2O + Melibiose C12H22O11 => D-Galactose + GLC  (cytosol)

529. RXN00850
   ATP + GLC => ADP + G6P_B + H  (cytosol)

530. RXN00798
   G6P <=> G6P_B  (cytosol)

531. RXN00935
   ATP + GLC => ADP + G6P + H  (cytosol)

532. RXN00796
   G6P + NADP => a_6pgl + H + NADPH  (cytosol)

533. RXN01315
   a_6pgl + H2O => a_6pgc + H  (cytosol)

534. RXN00881
   a_6pgc + NADP => CO2 + NADPH + ru5pD  (cytosol)

535. RXN01122
   G6P => mi1pD  (cytosol)

536. RXN01121
   H2O + mi1pD => Myo-Inositol + Phosphate  (cytosol)

537. RXN01319
   G1P <=> G6P  (cytosol)

538. RXN01607
   G6P + UDPg => H + Alpha,alpha'-Trehalose 6-phosphate + UDP  (cytosol)

539. RXN01606
   H2O + Alpha,alpha'-Trehalose 6-phosphate => Phosphate + Trehalose  (cytosol)

540. RXN01608
   H2O + Trehalose => 2 GLC  (cytosol)

541. RXN00648
   Epimelibiose C12H22O11 + H2O <=> D-Galactose + D-Mannose  (cytosol)

542. RXN00801
   ATP + D-Galactose => ADP + Alpha-D-Galactose 1-phosphate + H  (cytosol)

543. RXN00803
   Alpha-D-Galactose 1-phosphate + H + UTP <=> PPi + UDPgal  (cytosol)

544. RXN01636
   UDPg <=> UDPgal  (cytosol)

545. RXN01639
   Alpha-D-Galactose 1-phosphate + UDPg <=> G1P + UDPgal  (cytosol)

546. RXN00806
   G1P + H + UTP <=> PPi + UDPg  (cytosol)

547. RXN00162
   UDPg => a_13ADglcn + H + UDP  (cytosol)

548. RXN00163
   UDPg => a_13BDglcn + H + UDP  (cytosol)

549. RXN00160
   a_13BDglcn + H2O => GLC  (cytosol)

550. RXN00164
   UDPg => a_16BDglcn + H + UDP  (cytosol)

551. RXN00649
   Ergosterol C28H44O + UDPg => Ergosterol 3 beta D glucoside C34H54O6 + H + UDP  (cytosol)

552. RXNGalcmanns
   UDPgal + Mannan C6H10O5 => galcman  (cytosol)

553. RXN00937
   ATP + D-Mannose => ADP + H + D-Mannose 6-phosphate  (cytosol)

554. RXN01351
   D-Mannose 1-phosphate <=> D-Mannose 6-phosphate  (cytosol)

555. RXN00020
   sta + H2O => mant + D-Fructose  (cytosol)

556. RXN00021
   sta + H2O => Raffinose C18H32O16 + D-Galactose  (endoplasmic reticulum)

557. RXN01456
   Raffinose C18H32O16 + H2O => D-Galactose + Sucrose C12H22O11  (endoplasmic reticulum)

558. RXN00022
   sta + H2O => Raffinose C18H32O16 + D-Galactose  (extracellular space)

559. RXN00019
   Raffinose C18H32O16 + H2O => Melibiose C12H22O11 + D-Fructose  (extracellular space)

560. RXN01457
   Raffinose C18H32O16 + H2O => D-Galactose + Sucrose C12H22O11  (extracellular space)

561. RXN01547
   H2O + Sucrose C12H22O11 => D-Fructose + GLC  (extracellular space)

562. RXN00025
   e3s + H2O => es + SO4  (cytosol)

563. RXN00131
   gala + SO4 => sft + H2O  (cytosol)

564. RXN01492
   ATP + H + SO4 => Adenosine 5'-phosphosulfate + PPi  (cytosol)

565. RXN00303
   Adenosine 5'-phosphosulfate + ATP => ADP + H + 3'-Phosphoadenylyl sulfate  (cytosol)

566. RXN00026
   e3s + H2O => es + SO4  (nucleus)

567. RXN00132
   gala + SO4 => sft + H2O  (nucleus)

568. RXN00027
   a_13BDglcn + H2O => GLC  (endoplasmic reticulum)

569. RXN00029
   P1,P4-Bis(5-xanthosyl)tetraphosphate + H2O <=> XTP + Xanthosine 5'-phosphate  (mitochondrion)

570. RXN00030
   P1,P4-Bis(5-xanthosyl)tetraphosphate + H2O <=> XTP + Xanthosine 5'-phosphate  (nucleus)

571. RXN00031
   P1,P4-Bis(5-uridyl)tetraphosphate + H2O => UTP + UMP  (cytosol)

572. RXN00526
   ATP + NH4 + UTP => ADP + CTP + 2 H + Phosphate  (cytosol)

573. RXN01109
   UTP + mev_R => a_5pmev + UDP + H  (cytosol)

574. RXN01193
   ATP + UDP <=> ADP + UTP  (cytosol)

575. RXN01633
   N-Acetyl-D-glucosamine 1-phosphate + H + UTP <=> PPi + UDPacgal  (cytosol)

576. RXN30496
   UDPacgal => Chitin monomer C8H13NO5 + H + UDP  (cytosol)

577. RXN01663
   2 H2O + UTP => 2 H + 2 Phosphate + UMP  (cytosol)

578. RXN00032
   P1,P4-Bis(5-uridyl)tetraphosphate + H2O => UTP + UMP  (mitochondrion)

579. RXN00033
   P1,P4-Bis(5-uridyl)tetraphosphate + H2O => UTP + UMP  (nucleus)

580. RXN01220
   H2O + UMP => Phosphate + Uridine  (nucleus)

581. RXN01659
   ATP + Uridine => ADP + H + UMP  (nucleus)

582. RXN01644
   ATP + UMP <=> ADP + UDP  (nucleus)

583. RXN01661
   GTP + Uridine => GDP + H + UMP  (nucleus)

584. RXN00804
   Alpha-D-Galactose 1-phosphate + H + UTP <=> PPi + UDPgal  (nucleus)

585. RXN01637
   UDPg <=> UDPgal  (nucleus)

586. RXN01640
   Alpha-D-Galactose 1-phosphate + UDPg <=> G1P + UDPgal  (nucleus)

587. RXN00807
   G1P + H + UTP <=> PPi + UDPg  (nucleus)

588. RXN01320
   G1P <=> G6P  (nucleus)

589. RXN01110
   UTP + mev_R => a_5pmev + UDP + H  (nucleus)

590. RXN01357
   a_5pmev + ATP => a_5dpmev + ADP  (nucleus)

591. RXN00618
   a_5dpmev + ATP => ADP + CO2 + IPPP + Phosphate  (nucleus)

592. RXN00604
   DMPP + IPPP => Geranyl diphosphate + PPi  (nucleus)

593. RXN00887
   Geranyl diphosphate + IPPP => FRPP + PPi  (nucleus)

594. RXN01027
   IPPP <=> DMPP  (nucleus)

595. RXN01634
   N-Acetyl-D-glucosamine 1-phosphate + H + UTP <=> PPi + UDPacgal  (nucleus)

596. RXN00036
   a_4abutn + H2O + NAD => a_4abut + 2 H + NADH  (cytosol)

597. RXN00037
   a_4abutn + H2O + NAD => a_4abut + 2 H + NADH  (Golgi apparatus)

598. RXN00038
   a_4abutn + H2O + NAD => a_4abut + 2 H + NADH  (nucleus)

599. RXN00039
   a_4abutn + H2O + NADP => a_4abut + 2 H + NADPH  (cytosol)

600. RXN00040
   a_4abutn + H2O + NADP => a_4abut + 2 H + NADPH  (Golgi apparatus)

601. RXN00041
   a_4abutn + H2O + NADP => a_4abut + 2 H + NADPH  (nucleus)

602. RXN00045
   Glycogen C6H10O5 + H2O => dext  (cytosol)

603. RXN00014
   dext + H2O => GLC  (cytosol)

604. RXN00046
   H2O + Indole 3 acetaldehyde C10H9NO + NAD => 2 H + Indole 3 acetate C10H8NO2 + NADH  (cytosol)

605. RXN00047
   H2O + Indole 3 acetaldehyde C10H9NO + NAD => 2 H + Indole 3 acetate C10H8NO2 + NADH  (Golgi apparatus)

606. RXN00048
   H2O + Indole 3 acetaldehyde C10H9NO + NADP => 2 H + Indole 3 acetate C10H8NO2 + NADPH  (Golgi apparatus)

607. RXN00049
   H2O + Indole 3 acetaldehyde C10H9NO + NAD => 2 H + Indole 3 acetate C10H8NO2 + NADH  (nucleus)

608. RXN00050
   H2O + Indole 3 acetaldehyde C10H9NO + NADP => 2 H + Indole 3 acetate C10H8NO2 + NADPH  (nucleus)

609. RXN00052
   ACAL + H2O + NAD => AC + 2 H + NADH  (Golgi apparatus)

610. RXN00053
   ACAL + H2O + NADP => AC + 2 H + NADPH  (Golgi apparatus)

611. RXN00054
   ASN + H2O => ASP + NH4  (Golgi apparatus)

612. RXN00056
   NAD + Zymosterol intermediate 1 C28H44O3 => CO2 + H + NADH + Zymosterol intermediate 2 C27H42O  (Golgi apparatus)

613. RXN00063
   P1,P4-Bis(5'-guanosyl) tetraphosphate + H2O <=> GTP + GMP  (mitochondrion)

614. RXN00064
   P1,P4-Bis(5'-guanosyl) tetraphosphate + H2O <=> GTP + GMP  (nucleus)

615. RXN00829
   ATP + GMP <=> ADP + GDP  (nucleus)

616. RXN00831
   dATP + GMP <=> dADP + GDP  (nucleus)

617. RXN00067
   9 H + 3 MALCoA + 6 NADPH + C180 => 3 CO2 + 3 CoA + 3 H2O + 6 NADP  (endoplasmic reticulum)

618. RXN00068
   3 H + MALCoA + 2 NADPH => CO2 + CoA + H2O + 2 NADP  (endoplasmic reticulum)

619. RXN00072
   Glycogen C6H10O5 + H2O => GLC  (Golgi apparatus)

620. RXN00073
   Glycogen C6H10O5 + H2O => GLC  (endoplasmic reticulum)

621. RXN00085
   H2O + 0.01 mipc124 => cer124 + H + manmi1pD  (mitochondrion)

622. RXN00086
   H2O + 0.01 mipc124 => cer124 + H + manmi1pD  (endoplasmic reticulum)

623. RXN00087
   H2O + 0.01 mipc126 => cer126 + H + manmi1pD  (mitochondrion)

624. RXN00088
   H2O + 0.01 mipc126 => cer126 + H + manmi1pD  (endoplasmic reticulum)

625. RXN00089
   H2O + 0.01 mipc224 => cer224 + H + manmi1pD  (mitochondrion)

626. RXN00090
   H2O + 0.01 mipc224 => cer224 + H + manmi1pD  (endoplasmic reticulum)

627. RXN00091
   H2O + 0.01 mipc226 => cer226 + H + manmi1pD  (mitochondrion)

628. RXN00092
   H2O + 0.01 mipc226 => cer226 + H + manmi1pD  (endoplasmic reticulum)

629. RXN00093
   H2O + 0.01 mipc324 => cer324 + H + manmi1pD  (mitochondrion)

630. RXN00094
   H2O + 0.01 mipc324 => cer324 + H + manmi1pD  (endoplasmic reticulum)

631. RXN00095
   H2O + 0.01 mipc326 => cer326 + H + manmi1pD  (mitochondrion)

632. RXN00096
   H2O + 0.01 mipc326 => cer326 + H + manmi1pD  (endoplasmic reticulum)

633. RXN00116
   GDP + H2O => GMP + H + Phosphate  (extracellular space)

634. RXN00117
   GDP + H2O => GMP + H + Phosphate  (endoplasmic reticulum)

635. RXN00118
   PEA + O2 + H2O <=> PACAL + NH4 + H2O2  (cytosol)

636. RXN00345
   H + NADH + PACAL => a_2phETOH + NAD  (cytosol)

637. RXN00347
   H + NADPH + PACAL => a_2phETOH + NADP  (cytosol)

638. RXN00356
   H2O + NAD + PACAL => 2 H + NADH + Phenylacetic acid  (cytosol)

639. RXN00119
   ATP + fgar + GLN + H2O => ADP + N2-Formyl-N1-(5-phospho-D-ribosyl)glycinamide + GLU + H + Phosphate  (Golgi apparatus)

640. RXN00125
   ptd345tp + H2O <=> ptd145bp + Phosphate  (mitochondrion)

641. RXN00126
   dgala + H2O => gala + D-Galactose  (endoplasmic reticulum)

642. RXN00127
   dgala + H2O => gala + D-Galactose  (extracellular space)

643. RXN00128
   N Ribosylnicotinamide C11H15N2O5 + H2O => Nicotinamide + ribD  (cytosol)

644. RXN00129
   N Ribosylnicotinamide C11H15N2O5 + H2O => Nicotinamide + ribD  (nucleus)

645. RXN00622
   ATP + ribD => a_2dr5p + ADP + H  (nucleus)

646. RXN01469
   ATP + ribD => ADP + H + R5P  (nucleus)

647. RXN01378
   Alpha-D-Ribose 1-phosphate <=> R5P  (nucleus)

648. RXN01405
   ATP + R5P <=> AMP + H + 5-Phospho-alpha-D-ribose 1-diphosphate  (nucleus)

649. RXN00302
   Adenine + 5-Phospho-alpha-D-ribose 1-diphosphate => AMP + PPi  (nucleus)

650. RXN00378
   Anthranilate + 5-Phospho-alpha-D-ribose 1-diphosphate => PPi + N-(5-Phospho-D-ribosyl)anthranilate  (nucleus)

651. RXN00911
   Guanine + 5-Phospho-alpha-D-ribose 1-diphosphate => GMP + PPi  (nucleus)

652. RXN00982
   Hypoxanthine + 5-Phospho-alpha-D-ribose 1-diphosphate => IMP + PPi  (nucleus)

653. RXN00310
   ASP + GTP + IMP => N6-(1,2-Dicarboxyethyl)-AMP + GDP + 2 H + Phosphate  (nucleus)

654. RXN00306
   N6-(1,2-Dicarboxyethyl)-AMP <=> AMP + FUM  (nucleus)

655. RXN00308
   saicar <=> 5-Amino-1-(5-Phospho-D-ribosyl)imidazole-4-carboxamide + FUM  (nucleus)

656. RXN01218
   H2O + IMP => Inosine + Phosphate  (nucleus)

657. RXN00077
   Inosine + H2O => Hypoxanthine + ribD  (nucleus)

658. RXN01435
   Inosine + Phosphate <=> Hypoxanthine + Alpha-D-Ribose 1-phosphate  (nucleus)

659. RXN01437
   Deoxyinosine + Phosphate <=> a_2dr1p + Hypoxanthine  (nucleus)

660. RXN00634
   Deoxyuridine + Phosphate <=> a_2dr1p + Uracil  (nucleus)

661. RXN01429
   dad + Phosphate <=> a_2dr1p + Adenine  (nucleus)

662. RXN01433
   Deoxyguanosine + Phosphate <=> a_2dr1p + Guanine  (nucleus)

663. RXN01593
   Phosphate + Thymidine C10H14N2O5 <=> a_2dr1p + Thymine C5H6N2O2  (nucleus)

664. RXN01431
   Guanosine + Phosphate <=> Guanine + Alpha-D-Ribose 1-phosphate  (nucleus)

665. RXN01427
   Adenosine + Phosphate <=> Adenine + Alpha-D-Ribose 1-phosphate  (nucleus)

666. RXN00278
   Adenine + H + H2O => Hypoxanthine + NH4  (nucleus)

667. RXN01439
   Phosphate + Xanthosine <=> Alpha-D-Ribose 1-phosphate + Xanthine  (nucleus)

668. RXN01653
   5-Phospho-alpha-D-ribose 1-diphosphate + Uracil => PPi + UMP  (nucleus)

669. RXN01681
   R5P + Uracil <=> H2O + Pseudouridine 5 phosphate C9H11N2O9P  (nucleus)

670. RXN01188
   H + Nicotinate + 5-Phospho-alpha-D-ribose 1-diphosphate => Nicotinate D-ribonucleotide + PPi  (nucleus)

671. RXN01213
   ATP + H + Nicotinate D-ribonucleotide => dNAD + PPi  (nucleus)

672. RXN01185
   ATP + dNAD + NH4 => AMP + H + NAD + PPi  (nucleus)

673. RXN01268
   Orotidine 5'-phosphate + PPi <=> Orotate C5H3N2O4 + 5-Phospho-alpha-D-ribose 1-diphosphate  (nucleus)

674. RXN01587
   R5P + xu5pD <=> G3P + Sedoheptulose 7-phosphate  (nucleus)

675. RXN00741
   D-Fructose 1,6-bisphosphate <=> DHAP + G3P  (nucleus)

676. RXN00743
   D-Fructose 1-phosphate <=> DHAP + D-Glyceraldehyde  (nucleus)

677. RXN00745
   Sedoheptulose 1,7-bisphosphate <=> DHAP + E4P  (nucleus)

678. RXN01600
   DHAP <=> G3P  (nucleus)

679. RXN01589
   E4P + xu5pD <=> F6P + G3P  (nucleus)

680. RXN01076
   D-Mannose 6-phosphate <=> F6P  (nucleus)

681. RXN00567
   E4P + H2O + PEP => a_2dda7p + Phosphate  (nucleus)

682. RXN00130
   H + C160CoA + SER => a_3dsphgn + CO2 + CoA  (endoplasmic reticulum)

683. RXN00133
   H2O + Sucrose C12H22O11 => D-Fructose + GLC  (cytosol)

684. RXN00135
   Xanthosine + H2O => Xanthine + ribD  (nucleus)

685. RXN00143
   SAM + DOP => SAH + MOTAM  (vacuole)

686. RXN00144
   DOP + H2O + O2 => DHPACAL + NH4 + H2O2  (cytosol)

687. RXN00145
   DHPACAL + NADP + H2O <=> DHPAC + NADPH + H  (cytosol)

688. RXN00146
   DHPAC + SAM => HVAN + SAH  (vacuole)

689. RXN00149
   TAM + H2O + O2 => HPACAL + NH4 + H2O2  (cytosol)

690. RXN00150
   HPACAL + NADP + H2O <=> HPAC + NADPH + H  (cytosol)

691. RXN00151
   MOHPACAL + NADP + H2O <=> HVAN + NADPH + H  (cytosol)

692. RXN00152
   MOHPGAL + NADP + H2O <=> MOHMAN + NADPH + H  (cytosol)

693. RXN00153
   DHMANAL + NADP + H2O <=> DHMAN + NADPH + H  (cytosol)

694. RXN00154
   DHMAN + SAM => MOHMAN + SAH  (vacuole)

695. RXN00155
   NOADREN + SAM => NOMNEP + SAH  (vacuole)

696. RXN00156
   ADREN + SAM => MNEP + SAH  (vacuole)

697. RXN00157
   DHPEG + SAM => MOHPEG + SAH  (vacuole)

698. RXN00158
   sucr6p + H2O => D-Fructose + G6P  (cell)

699. RXN00159
   sucr6p + H2O => D-Fructose + G6P  (cell)

700. RXN00161
   a_13BDglcn + H2O => GLC  (extracellular space)

701. RXN00165
   a_23camp + H + H2O => Adenosine 2 phosphate C10H14N5O7P  (cytosol)

702. RXN00168
   a_2doxg6p + H2O => a_2dglc + Phosphate  (cytosol)

703. RXN00169
   a_2hb + NAD => a_2obut + NADH + H  (cytosol)

704. RXN00186
   a_34hpp + H + NADH => a_34hpl + NAD  (mitochondrion)

705. RXN01550
   a_34hpl => Trans 4 Hydroxycinnamate C9H7O3 + H2O  (mitochondrion)

706. RXN00514
   Trans 4 Hydroxycinnamate C9H7O3 + ATP + CoA => AMP + couCoA + PPi  (mitochondrion)

707. RXN00208
   CoA + couCoA + H2O + NAD => a_4HBZCoA + ACCoA + H + NADH  (mitochondrion)

708. RXN00209
   a_4HBZCoA + H2O => a_4HBZ + CoA + H  (mitochondrion)

709. RXN00921
   a_4HBZ + HXPP => O4HBZ + PPi  (mitochondrion)

710. RXN00193
   a_3H45DHBZ + SAM => a_3H4H5MOBZ + SAH + H  (mitochondrion)

711. RXN00195
   a_3H4H5MOBZ => a_2OPMP + CO2  (mitochondrion)

712. RXN00172
   a_2OPMP + O2 => a_2OPMB + H2O  (mitochondrion)

713. RXN00173
   a_2OPMB + SAM => a_2OPMMB + SAH + H  (mitochondrion)

714. RXN00174
   a_2OPMMB + 0.5 O2 => a_2OMHMB  (mitochondrion)

715. RXN00171
   a_2OMHMB + SAM => SAH + H + Ubiquinone 6 C39H58O4  (mitochondrion)

716. RXN00196
   a_3c2hmp + SAM => a_3ipmmest + SAH  (cytosol)

717. RXN00201
   O4HBZ + 0.5 O2 => a_3H45DHBZ  (cytosol)

718. RXN00214
   H2O + O-Phospho-4-hydroxy-L-threonine => a_4hthr + Phosphate  (nucleus)

719. RXN00228
   a_4abutn + H2O + NAD => a_4abut + 2 H + NADH  (mitochondrion)

720. RXN00229
   a_4abutn + H2O + NADP => a_4abut + 2 H + NADPH  (mitochondrion)

721. RXN00240
   N-Acetyl-D-glucosamine 6-phosphate <=> N-Acetyl-D-glucosamine 1-phosphate  (cytosol)

722. RXN00241
   N-Acetyl-D-glucosamine 6-phosphate <=> N-Acetyl-D-glucosamine 1-phosphate  (nucleus)

723. RXN00253
   Trans-Aconitate + SAM => E 3 carboxyl 2 pentenedioate 5 methyl ester C7H6O6 + SAH  (cytosol)

724. RXN00258
   FMN C17H19N4O9P + H2O => Phosphate + Riboflavin C17H20N4O6  (extracellular space)

725. RXN00259
   FMN C17H19N4O9P + H2O => Phosphate + Riboflavin C17H20N4O6  (Golgi apparatus)

726. RXN00260
   FMN C17H19N4O9P + H2O => Phosphate + Riboflavin C17H20N4O6  (endoplasmic reticulum)

727. RXN00269
   AC + ATP + CoA => ACCoA + AMP + PPi  (peroxisome)

728. RXN00274c
   adcho => PABA + H + PYR  (nucleus)

729. RXN00276
   Adenosine + H + H2O => Inosine + NH4  (nucleus)

730. RXN00282
   AMP + ATP <=> 2 ADP  (cytosol)

731. RXN00283
   AMP + ATP <=> 2 ADP  (mitochondrion)

732. RXN00284
   AMP + ATP <=> 2 ADP  (nucleus)

733. RXN00285
   AMP + GTP <=> ADP + GDP  (cytosol)

734. RXN00286
   AMP + GTP <=> ADP + GDP  (mitochondrion)

735. RXN00287
   AMP + GTP <=> ADP + GDP  (nucleus)

736. RXN00289
   AMP + ITP <=> ADP + IDP  (mitochondrion)

737. RXN00290
   AMP + ITP <=> ADP + IDP  (nucleus)

738. RXN00291
   SAM + H => S-Adenosylmethioninamine + CO2  (cytosol)

739. RXN00292
   SAM + H => S-Adenosylmethioninamine + CO2  (nucleus)

740. RXN01529
   S-Adenosylmethioninamine + Putrescine => a_5mta + H + Spermidine  (nucleus)

741. RXN01156
   a_5mta + Phosphate => a_5mdr1p + Adenine  (nucleus)

742. RXN00293
   ATP => CAMP C10H11N5O6P + PPi  (cytosol)

743. RXN01288
   CAMP C10H11N5O6P + H2O => AMP + H  (cytosol)

744. RXN00295
   Adenosine + ATP => ADP + AMP + H  (nucleus)

745. RXN00298
   Adenosine + H2O => Adenine + ribD  (nucleus)

746. RXN00304
   Adenosine 5'-phosphosulfate + ATP => ADP + H + 3'-Phosphoadenylyl sulfate  (nucleus)

747. RXN01281
   3'-Phosphoadenylyl sulfate + Reduced thioredoxin => 2 H + Adenosine 3',5'-bisphosphate + SO3 + Oxidized thioredoxin  (nucleus)

748. RXN00440
   H2O + Adenosine 3',5'-bisphosphate => AMP + Phosphate  (nucleus)

749. RXN01605
   H + NADPH + Oxidized thioredoxin => NADP + Reduced thioredoxin  (nucleus)

750. RXN01474
   ADP + Reduced thioredoxin => dADP + H2O + Oxidized thioredoxin  (nucleus)

751. RXN01476
   GDP + Reduced thioredoxin => dGDP + H2O + Oxidized thioredoxin  (nucleus)

752. RXN00572
   ATP + dGMP <=> ADP + dGDP  (nucleus)

753. RXN01478
   CDP + Reduced thioredoxin => dCDP + H2O + Oxidized thioredoxin  (nucleus)

754. RXN01480
   UDP + Reduced thioredoxin => dUDP + H2O + Oxidized thioredoxin  (nucleus)

755. RXN01657
   ATP + dUMP <=> ADP + dUDP  (nucleus)

756. RXN01562
   H2O2 + Reduced thioredoxin => 2 H2O + Oxidized thioredoxin  (nucleus)

757. RXN00314
   SAH + H2O => Adenosine + hcys  (cytosol)

758. RXN00275
   Adenosine + H + H2O => Inosine + NH4  (cytosol)

759. RXN00294
   Adenosine + ATP => ADP + AMP + H  (cytosol)

760. RXN00297
   Adenosine + H2O => Adenine + ribD  (cytosol)

761. RXN00319
   O Acetyl L homoserine C6H11NO4 + Methanethiol CH4S => AC + H + MET  (nucleus)

762. RXN01094
   ATP + H2O + MET => SAM + Phosphate + PPi  (nucleus)

763. RXN00320
   O Acetyl L homoserine C6H11NO4 + H2S => AC + H + hcys  (nucleus)

764. RXN01098
   a_5mTHF + hcys => H + MET + THF  (nucleus)

765. RXN01559
   ATP + GLU + THF <=> ADP + H + Phosphate + THFglu  (nucleus)

766. RXN01114
   hcys + 5 Methyltetrahydropteroyltri L glutamate C25H36N8O12 => Tetrahydropteroyltri L glutamate C24H34N8O12 + MET  (nucleus)

767. RXN00329
   2-Amino-4-hydroxy-6-(erythro-1,2,3-trihydroxypropyl)dihydropteridine triphosphate + 3 H2O => Dihydroneopterin + 2 H + 3 Phosphate  (vacuole)

768. RXN00336
   a_2mbald + H + NADH => a_2mbtoh + NAD  (cytosol)

769. RXN00337
   a_2mbald + H + NADH => a_2mbtoh + NAD  (mitochondrion)

770. RXN00338
   a_2mbald + H + NADPH => a_2mbtoh + NADP  (cytosol)

771. RXN00339
   a_2mppal + H + NADH => Isobutyl alcohol C4H10O + NAD  (cytosol)

772. RXN00340
   a_2mppal + H + NADH => Isobutyl alcohol C4H10O + NAD  (mitochondrion)

773. RXN00341
   a_2mppal + H + NADPH => Isobutyl alcohol C4H10O + NADP  (cytosol)

774. RXN00343
   a_3mbald + H + NADH => Isoamyl alcohol C5H12O + NAD  (mitochondrion)

775. RXN00346
   H + NADH + PACAL => a_2phETOH + NAD  (mitochondrion)

776. RXN00348
   H + Indole 3 acetaldehyde C10H9NO + NADH => Indole 3 ethanol C10H11NO + NAD  (cytosol)

777. RXN00349
   H + Indole 3 acetaldehyde C10H9NO + NADH => Indole 3 ethanol C10H11NO + NAD  (mitochondrion)

778. RXN00355
   ETOH + NAD <=> ACAL + H + NADH  (nucleus)

779. RXN00357
   H2O + Indole 3 acetaldehyde C10H9NO + NAD => 2 H + Indole 3 acetate C10H8NO2 + NADH  (mitochondrion)

780. RXN00358
   H2O + Indole 3 acetaldehyde C10H9NO + NADP => 2 H + Indole 3 acetate C10H8NO2 + NADPH  (cytosol)

781. RXN00359
   H2O + Indole 3 acetaldehyde C10H9NO + NADP => 2 H + Indole 3 acetate C10H8NO2 + NADPH  (mitochondrion)

782. RXN00361
   3 Aminopropanal C3H8NO + H2O + NAD => Beta-Alanine + 2 H + NADH  (nucleus)

783. RXN01278
   Beta-Alanine + ATP + pantR => AMP + H + pntoR + PPi  (nucleus)

784. RXN00366
   Allantoate + H2O <=> (-)-Ureidoglycolate + Urea CH4N2O  (nucleus)

785. RXN01642
   2 H + H2O + (-)-Ureidoglycolate <=> CO2 + Glyoxylate + 2 NH4  (nucleus)

786. RXN00371
   a_4gudbd + H2O => a_4gudbutn + NH4  (cytosol)

787. RXN00372
   H2O + 2 Phenylacetamide C8H9NO => NH4 + Phenylacetic acid  (cytosol)

788. RXN00373
   H2O + Indole 3 acetamide C10H10N2O => Indole 3 acetate C10H8NO2 + NH4  (cytosol)

789. RXN00374
   AMP + H + H2O => IMP + NH4  (cytosol)

790. RXN00375
   AMP + H2O => Adenine + R5P  (cytosol)

791. RXN00382
   P1,P4-Bis(5'-adenosyl) tetraphosphate + H2O <=> 2 ADP + 2 H  (mitochondrion)

792. RXN00383
   P1,P4-Bis(5'-adenosyl) tetraphosphate + H2O <=> 2 ADP + 2 H  (nucleus)

793. RXN00385
   Dara14LAC + O2 <=> ertascbD + H2O2  (mitochondrion)

794. RXN00388
   arabD + NADP => Dara14LAC + H + NADPH  (cytosol)

795. RXN00392
   ARG + H2O => ORN + Urea CH4N2O  (nucleus)

796. RXN01261
   H + ORN => CO2 + Putrescine  (nucleus)

797. RXN01265
   AKG + ORN => GLU + L-Glutamate 5-semialdehyde  (nucleus)

798. RXN00257
   N-Acetyl-L-glutamate 5-semialdehyde + GLU => N2-Acetyl-L-ornithine + AKG  (nucleus)

799. RXN00849
   AKG + H + NADPH + NH4 => GLU + H2O + NADP  (nucleus)

800. RXN00836
   ATP + GLU + NH4 => ADP + GLN + H + Phosphate  (nucleus)

801. RXN00845
   ATP + CYS + GLU => ADP + Gamma-L-Glutamyl-L-cysteine + H + Phosphate  (nucleus)

802. RXN00978
   GLU + 3-(Imidazol-4-yl)-2-oxopropyl phosphate => AKG + L-Histidinol phosphate  (nucleus)

803. RXN00923
   ACCoA + AKG + H2O => CoA + H + 2 Hydroxybutane 1 2 4 tricarboxylate C7H7O7  (nucleus)

804. RXN01002
   AKG + ILE <=> a_3mop + GLU  (nucleus)

805. RXN01046
   AKG + LEU <=> a_4mop + GLU  (nucleus)

806. RXN01328
   AKG + PHE <=> GLU + PHPYR  (nucleus)

807. RXN01618
   AKG + TRP <=> GLU + INDPYR  (nucleus)

808. RXN01630
   a_34hpp + GLU => AKG + TYR  (nucleus)

809. RXN01669
   AKG + VAL <=> a_3mob + GLU  (nucleus)

810. RXN00399
   ARG + ATP + TRNA(Arg) => AMP + L-Arginyl-tRNA(Arg) + PPi  (mitochondrion)

811. RXN00404
   ASN + H2O => ASP + NH4  (extracellular space)

812. RXN00411
   ASN + ATP + TRNA Asn C10H17O10PR2 => AMP + L-Asparaginyl-tRNA(Asn) + PPi  (mitochondrion)

813. RXN00426
   ASP + ATP + TRNA(Asp) => AMP + L-Aspartyl-tRNA(Asp) + PPi  (mitochondrion)